1,4-dihydroxy-2-naphthoate biosynthesis in Gordonia aichiensis NBRC 108223

Class: Quinol/quinone metabolism. Proteins placed by automatic annotation (unreviewed entries).

Sub-pathway: 1,4-dihydroxy-2-naphthoate from chorismate
Step 2 of 7: 2-succinyl-5-enolpyruvyl-6-hydroxy-3-cyclohexene-1-carboxylic-acid synthase (EC 2.2.1.9). Genes: menD (GOACH_03_00820, L7KF08)
  isochorismate + 2-oxoglutarate + H(+) = 5-enolpyruvoyl-6-hydroxy-2-succinyl-cyclohex-3-ene-1-carboxylate + CO2 [RHEA:25593]
Step 4 of 7: o-succinylbenzoate synthase (EC 4.2.1.113). Genes: menC (GOACH_03_02370, L7KF13)
  (1R,6R)-6-hydroxy-2-succinyl-cyclohexa-2,4-diene-1-carboxylate = 2-succinylbenzoate + H2O [RHEA:10196]
Step 6 of 7: 1,4-dihydroxy-2-naphthoyl-CoA synthase (EC 4.1.3.36). Genes: menB (GOACH_03_00760, L7KDW8), menB (GOACH_07_00480, L7KJH7), menB (GOACH_10_01130, L7KJU4), menB (GOACH_10_01230, L7KJV3)
  2-succinylbenzoyl-CoA + H(+) = 1,4-dihydroxy-2-naphthoyl-CoA + H2O [RHEA:26562]
